Transport, periplasmatic in Vibrio fluvialis PG41 (part 1 of 2)
Subsystem of AGORA2 Vibrio fluvialis PG41, a genome-scale metabolic model of Vibrio fluvialis PG41, version 2.01. It holds 320 reactions.

- meso-2,6-Diaminoheptanedioate [extracellular space] <=> meso-2,6-Diaminoheptanedioate [periplasm]. meso-2,6-Diaminoheptanedioate diffusion extracellular to periplasm, no gene assigned.
- meso-2,6-Diaminoheptanedioate [periplasm] + H+ [periplasm] <=> meso-2,6-Diaminoheptanedioate [cytosol] + H+ [cytosol]. meso-2,6-Diaminoheptanedioate transport via proton symport, reversible, periplasmatic, no gene assigned.
- 2-Demethylmenaquinone 8 [extracellular space] <=> 2-Demethylmenaquinone 8 [periplasm]. 2-Demethylmenaquinone 8 diffusion extracellular to periplasm, no gene assigned.
- 2-Demethylmenaquinone 8 [periplasm] + ATP [cytosol] + H2O [cytosol] => 2-Demethylmenaquinone 8 [cytosol] + ADP [cytosol] + H+ [cytosol] + phosphate [cytosol]. 2-Demethylmenaquinone 8 uptake via ABC transporter, periplasmatic, no gene assigned.
- 2-Hydroxyphenylacetate [extracellular space] <=> 2-Hydroxyphenylacetate [periplasm]. 2-Hydroxyphenylacetate diffusion extracellular to periplasm, no gene assigned.
- 2-Hydroxyphenylacetate [periplasm] + H+ [periplasm] <=> 2-Hydroxyphenylacetate [cytosol] + H+ [cytosol]. 2-Hydroxyphenylacetate transport in via proton symport reversible, periplasmatic, no gene assigned.
- L-dopa [extracellular space] <=> L-dopa [periplasm]. L-dopa diffusion extracellular to periplasm, no gene assigned.
- L-dopa [periplasm] + H+ [periplasm] => L-dopa [cytosol] + H+ [cytosol]. L-Dopa transport in via proton symport, periplasmatic, no gene assigned.
- 3-methyl-2-oxopentanoate [extracellular space] <=> 3-methyl-2-oxopentanoate [periplasm]. 3-methyl-2-oxopentanoate diffusion extracellular to periplasm, no gene assigned.
- 3-methyl-2-oxopentanoate [periplasm] + H+ [periplasm] <=> 3-methyl-2-oxopentanoate [cytosol] + H+ [cytosol]. 3-Methyl-2-oxopentanoate transport via proton symport reversible, periplasmatic, no gene assigned.
- 4-Aminobenzoate [extracellular space] <=> 4-Aminobenzoate [periplasm]. 4-Aminobenzoate diffusion extracellular to periplasm, no gene assigned.
- 4-Aminobenzoate [periplasm] + H+ [periplasm] => 4-Aminobenzoate [cytosol] + H+ [cytosol]. 4-aminobenzoic acid transport via proton symport, periplasmatic, no gene assigned.
- 5-hydroxy-L-tryptophan [extracellular space] <=> 5-hydroxy-L-tryptophan [periplasm]. 5-hydroxy-L-tryptophan diffusion extracellular to periplasm, no gene assigned.
- 5-hydroxy-L-tryptophan [periplasm] + H+ [periplasm] => 5-hydroxy-L-tryptophan [cytosol] + H+ [cytosol]. L-Dopa transport in via proton symport, periplasmatic, no gene assigned.
- Acetaldehyde [extracellular space] <=> Acetaldehyde [periplasm]. acetaldehyde diffusion extracellular to periplasm, no gene assigned.
- Acetaldehyde [periplasm] <=> Acetaldehyde [cytosol]. Acetaldehyde Reversible Transport, periplasmatic, no gene assigned.
- N-acetyl-D-glucosamine [extracellular space] <=> N-acetyl-D-glucosamine [periplasm]. N-acetyl-D-glucosamine diffusion extracellular to periplasm, no gene assigned.
- N-acetyl-D-glucosamine [periplasm] + Phosphoenolpyruvate [cytosol] => N-acetyl-D-glucosamine 6-phosphate(2-) [cytosol] + Pyruvate [cytosol]. N-Acetyl-D-glucosamine transport via PEP:Pyr PTS, periplasmatic, no gene assigned.
- H+ [periplasm] + Pyruvate [periplasm] <=> H+ [cytosol] + Pyruvate [cytosol]. Transport of Pyruvate Reversible via Proton Symport, periplasmatic, no gene assigned.
- Acetate [extracellular space] <=> Acetate [periplasm]. acetate diffusion extracellular to periplasm, no gene assigned.
- Acetate [periplasm] <=> Acetate [cytosol]. acetate transporter, periplasmatic, no gene assigned.
- Adenosine [extracellular space] <=> Adenosine [periplasm]. Adenosine diffusion extracellular to periplasm, no gene assigned.
- Adenosine [periplasm] + H+ [periplasm] <=> Adenosine [cytosol] + H+ [cytosol]. Adenosine Transport Cnt3, periplasmatic, no gene assigned.
- Adenosylcobalamin [extracellular space] <=> Adenosylcobalamin [periplasm]. Adenosylcobalamin diffusion extracellular to periplasm, no gene assigned.
- Adenosylcobalamin [periplasm] + ATP [cytosol] + H2O [cytosol] => Adenosylcobalamin [cytosol] + ADP [cytosol] + H+ [cytosol] + phosphate [cytosol]. Adenosylcobalamin transport via ABC system, periplasmatic, no gene assigned.
- 2-Oxoglutarate [extracellular space] <=> 2-Oxoglutarate [periplasm]. 2-Oxoglutarate diffusion extracellular to periplasm, no gene assigned.
- 2-Oxoglutarate [periplasm] + H+ [periplasm] <=> 2-Oxoglutarate [cytosol] + H+ [cytosol]. 2-oxoglutarate reversible transport via symport, periplasmatic, no gene assigned.
- L-alanyl-L-aspartate [extracellular space] <=> L-alanyl-L-aspartate [periplasm]. L-alanyl-L-aspartate diffusion extracellular to periplasm, no gene assigned.
- L-alanyl-L-aspartate [periplasm] + ATP [cytosol] + H2O [cytosol] => ADP [cytosol] + L-alanyl-L-aspartate [cytosol] + H+ [cytosol] + phosphate [cytosol]. L-alanyl-L-aspartate transport via ABC system, periplasmatic, no gene assigned.
- L-alanyl-L-glutamine [extracellular space] <=> L-alanyl-L-glutamine [periplasm]. L-alanyl-L-glutamine diffusion extracellular to periplasm, no gene assigned.
- L-alanyl-L-glutamine [periplasm] + ATP [cytosol] + H2O [cytosol] => ADP [cytosol] + L-alanyl-L-glutamine [cytosol] + H+ [cytosol] + phosphate [cytosol]. L-alanyl-L-glutamine transport via ABC system, periplasmatic, no gene assigned.
- L-alanyl-L-glutamate [extracellular space] <=> L-alanyl-L-glutamate [periplasm]. L-alanyl-L-glutamate diffusion extracellular to periplasm, no gene assigned.
- L-alanyl-L-glutamate [periplasm] + ATP [cytosol] + H2O [cytosol] => ADP [cytosol] + L-alanyl-L-glutamate [cytosol] + H+ [cytosol] + phosphate [cytosol]. L-alanyl-L-glutamate transport via ABC system, periplasmatic, no gene assigned.
- L-alanylglycine [extracellular space] <=> L-alanylglycine [periplasm]. L-alanylglycine diffusion extracellular to periplasm, no gene assigned.
- L-alanylglycine [periplasm] + ATP [cytosol] + H2O [cytosol] => ADP [cytosol] + L-alanylglycine [cytosol] + H+ [cytosol] + phosphate [cytosol]. L-alanylglycine transport via ABC system, periplasmatic, no gene assigned.
- L-alanyl-L-histidine [extracellular space] <=> L-alanyl-L-histidine [periplasm]. L-alanyl-L-histidine diffusion extracellular to periplasm, no gene assigned.
- L-alanyl-L-histidine [periplasm] + ATP [cytosol] + H2O [cytosol] => ADP [cytosol] + L-alanyl-L-histidine [cytosol] + H+ [cytosol] + phosphate [cytosol]. L-alanyl-L-histidine transport via ABC system, periplasmatic, no gene assigned.
- L-alanyl-L-leucine [extracellular space] <=> L-alanyl-L-leucine [periplasm]. L-alanyl-L-leucine diffusion extracellular to periplasm, no gene assigned.
- L-alanyl-L-leucine [periplasm] + ATP [cytosol] + H2O [cytosol] => ADP [cytosol] + L-alanyl-L-leucine [cytosol] + H+ [cytosol] + phosphate [cytosol]. L-alanyl-L-leucine transport via ABC system, periplasmatic, no gene assigned.
- L-alanyl-L-threonine [extracellular space] <=> L-alanyl-L-threonine [periplasm]. L-alanyl-L-threonine diffusion extracellular to periplasm, no gene assigned.
- L-alanyl-L-threonine [periplasm] + ATP [cytosol] + H2O [cytosol] => ADP [cytosol] + L-alanyl-L-threonine [cytosol] + H+ [cytosol] + phosphate [cytosol]. L-alanyl-L-threonine transport via ABC system, periplasmatic, no gene assigned.
- L-alanine [extracellular space] <=> L-alanine [periplasm]. L-alanine diffusion extracellular to periplasm, no gene assigned.
- L-alanine [periplasm] + H+ [periplasm] <=> L-alanine [cytosol] + H+ [cytosol]. L-Alanine Reversible Transport via Proton Symport, periplasmatic, no gene assigned.
- L-arabinose [extracellular space] <=> L-arabinose [periplasm]. L-arabinose diffusion extracellular to periplasm, no gene assigned.
- L-arabinose [periplasm] + ATP [cytosol] + H2O [cytosol] => ADP [cytosol] + L-arabinose [cytosol] + H+ [cytosol] + phosphate [cytosol]. L-arabinose transport via ABC system, periplasmatic (EC 3.6.3.17), no gene assigned.
- Arbutin [extracellular space] <=> Arbutin [periplasm]. Arbutin diffusion extracellular to periplasm, no gene assigned.
- Arbutin [periplasm] + Phosphoenolpyruvate [cytosol] => Arbutin 6-phosphate [cytosol] + Pyruvate [cytosol]. arbutin transport via PEP:Pyr PTS, periplasmatic, no gene assigned.
- L-arginine [extracellular space] <=> L-arginine [periplasm]. L-arginine diffusion extracellular to periplasm, no gene assigned.
- L-arginine [periplasm] + ATP [cytosol] + H2O [cytosol] => ADP [cytosol] + L-arginine [cytosol] + H+ [cytosol] + phosphate [cytosol]. L-arginine transport via ABC system, periplasmatic (EC 3.6.3.21), no gene assigned.
- L-arginine [periplasm] + Ornithine [cytosol] <=> L-arginine [cytosol] + Ornithine [periplasm]. Y+Lat2 Utilized Transport, periplasmatic, no gene assigned.
- ATP [cytosol] + H2O [cytosol] + Ornithine [periplasm] => ADP [cytosol] + H+ [cytosol] + Ornithine [cytosol] + phosphate [cytosol]. ornithine transport via ABC system, periplasmatic (EC 3.6.3.21), no gene assigned.
- Ornithine [extracellular space] <=> Ornithine [periplasm]. Ornithine diffusion extracellular to periplasm, no gene assigned.
- L-aspartate [extracellular space] <=> L-aspartate [periplasm]. L-aspartate diffusion extracellular to periplasm, no gene assigned.
- L-aspartate [periplasm] + ATP [cytosol] + H2O [cytosol] => ADP [cytosol] + L-aspartate [cytosol] + H+ [cytosol] + phosphate [cytosol]. L-aspartate transport via ABC system, periplasmatic (EC 3.6.3.21), no gene assigned.
- L-aspartate [periplasm] + 3 H+ [periplasm] => L-aspartate [cytosol] + 3 H+ [cytosol]. L-asparate transport via proton symport (3 H), periplasmatic, no gene assigned.
- calcium(2+) [extracellular space] <=> calcium(2+) [periplasm]. calcium(2+) diffusion extracellular to periplasm (EC 3.6.3.8), no gene assigned.
- calcium(2+) [periplasm] + H+ [cytosol] => calcium(2+) [cytosol] + H+ [periplasm]. Calcium transport via proton antiport, irreversible, periplasmatic, no gene assigned.
- Cob(I)alamin [extracellular space] <=> Cob(I)alamin [periplasm]. Cob(I)alamin diffusion extracellular to periplasm, no gene assigned.
- ATP [cytosol] + Cob(I)alamin [periplasm] + H2O [cytosol] => ADP [cytosol] + Cob(I)alamin [cytosol] + H+ [cytosol] + phosphate [cytosol]. Cob(1)alamin transport via ABC system, periplasmatic (EC 3.6.3.33), no gene assigned.
- Cob(II)alamin [extracellular space] <=> Cob(II)alamin [periplasm]. Cob(II)alamin diffusion extracellular to periplasm, no gene assigned.
- ATP [cytosol] + Cob(II)alamin [periplasm] + H2O [cytosol] => ADP [cytosol] + Cob(II)alamin [cytosol] + H+ [cytosol] + phosphate [cytosol]. Cob(II)alamin transport via ABC system, periplasmatic, no gene assigned.
- ATP [cytosol] + Cadmium [cytosol] + H2O [cytosol] => ADP [cytosol] + Cadmium [periplasm] + H+ [cytosol] + phosphate [cytosol]. cadmium transport out via ABC system, periplasmatic, no gene assigned.
- Cadmium [cytosol] + H+ [periplasm] + potassium [periplasm] <=> Cadmium [periplasm] + H+ [cytosol] + potassium [cytosol]. cadmium transport out via antiport, reversible, periplasmatic, no gene assigned.
- Cadmium [extracellular space] <=> Cadmium [periplasm]. Cadmium diffusion extracellular to periplasm, no gene assigned.
- potassium [periplasm] <=> potassium [cytosol]. potassium transport via uniport reversible (facilitated diffusion), periplasmatic, no gene assigned.
- H+ [periplasm] + potassium [cytosol] => H+ [cytosol] + potassium [periplasm]. potassium proton antiporter irreversible, periplasmatic, no gene assigned.
- potassium [extracellular space] <=> potassium [periplasm]. potassium diffusion extracellular to periplasm, no gene assigned.
- H+ [periplasm] + potassium [periplasm] + Zinc [cytosol] <=> H+ [cytosol] + potassium [cytosol] + Zinc [periplasm]. ZN2t4, periplasmatic, no gene assigned.
- Zinc [extracellular space] <=> Zinc [periplasm]. Zinc diffusion extracellular to periplasm, no gene assigned.
- ATP [cytosol] + H2O [cytosol] + Zinc [periplasm] => ADP [cytosol] + H+ [cytosol] + phosphate [cytosol] + Zinc [cytosol]. zinc transport via ABC system, periplasmatic (EC 3.6.3.5), no gene assigned.
- L-cysteinylglycine [extracellular space] <=> L-cysteinylglycine [periplasm]. L-cysteinylglycine diffusion extracellular to periplasm, no gene assigned.
- ATP [cytosol] + L-cysteinylglycine [periplasm] + H2O [cytosol] => ADP [cytosol] + L-cysteinylglycine [cytosol] + H+ [cytosol] + phosphate [cytosol]. L-cysteinylglycine transport via ABC system, periplasmatic, no gene assigned.
- Choline [extracellular space] <=> Choline [periplasm]. Choline diffusion extracellular to periplasm, no gene assigned.
- Choline [periplasm] + H+ [periplasm] <=> Choline [cytosol] + H+ [cytosol]. choline transport via proton symport, reversible, periplasmatic, no gene assigned.
- Citrate [extracellular space] <=> Citrate [periplasm]. Citrate diffusion extracellular to periplasm, no gene assigned.
- Citrate [periplasm] + H+ [periplasm] => Citrate [cytosol] + H+ [cytosol]. citrate transport in via proton symport, periplasmatic, no gene assigned.
- ATP [cytosol] + 2 Citrate [periplasm] + Fe3+ [periplasm] + H2O [cytosol] => ADP [cytosol] + 2 Citrate [cytosol] + Fe3+ [cytosol] + H+ [cytosol] + phosphate [cytosol]. iron (III) dicitrate transport via ABC system, periplasmatic, no gene assigned.
- Chloride [extracellular space] <=> Chloride [periplasm]. Chloride diffusion extracellular to periplasm, no gene assigned.
- Chloride [periplasm] <=> Chloride [cytosol]. Major Facilitator(MFS) TCDB:2.A.1.14.6, periplasmatic, no gene assigned.
- CO2 [extracellular space] <=> CO2 [periplasm]. carbon dioxide diffusion extracellular to periplasm, no gene assigned.
- CO2 [periplasm] <=> CO2 [cytosol]. CO2 Transporter via Diffusion, periplasmatic, no gene assigned.
- Co2+ [extracellular space] <=> Co2+ [periplasm]. Co2+ diffusion extracellular to periplasm, no gene assigned.
- Co2+ [cytosol] <=> Co2+ [periplasm]. cobalt transport in/out via permease (no H+), periplasmatic, no gene assigned.
- cytosine [extracellular space] <=> cytosine [periplasm]. cytosine diffusion extracellular to periplasm, no gene assigned.
- cytosine [periplasm] + H+ [periplasm] => cytosine [cytosol] + H+ [cytosol]. cytosine transport in via proton symport, periplasmatic, no gene assigned.
- Cu2+ [extracellular space] <=> Cu2+ [periplasm]. Cu2+ diffusion extracellular to periplasm, no gene assigned.
- ATP [cytosol] + Cu2+ [periplasm] + H2O [cytosol] => ADP [cytosol] + Cu2+ [cytosol] + H+ [cytosol] + phosphate [cytosol]. Copper transport via ABC system, periplasmatic, no gene assigned.
- ATP [cytosol] + Cu2+ [cytosol] + H2O [cytosol] => ADP [cytosol] + Cu2+ [periplasm] + H+ [cytosol] + phosphate [cytosol]. Copper export via ATPase, periplasmatic, no gene assigned.
- Cytidine [extracellular space] <=> Cytidine [periplasm]. Cytidine diffusion extracellular to periplasm, no gene assigned.
- Cytidine [periplasm] + H+ [periplasm] <=> Cytidine [cytosol] + H+ [cytosol]. Cytidine Transport in via Proton Symport, Reversible, periplasmatic, no gene assigned.
- 2-deoxyadenosine [extracellular space] <=> 2-deoxyadenosine [periplasm]. 2-deoxyadenosine diffusion extracellular to periplasm, no gene assigned.
- 2-deoxyadenosine [periplasm] + H+ [periplasm] <=> 2-deoxyadenosine [cytosol] + H+ [cytosol]. deoxyadenosine transport in via proton symport reversible, periplasmatic, no gene assigned.
- Deoxycytidine [extracellular space] <=> Deoxycytidine [periplasm]. Deoxycytidine diffusion extracellular to periplasm, no gene assigned.
- Deoxycytidine [periplasm] + H+ [periplasm] <=> Deoxycytidine [cytosol] + H+ [cytosol]. deoxycytidine transport in via proton symport reversible, periplasmatic, no gene assigned.
- Deoxyguanosine [extracellular space] <=> Deoxyguanosine [periplasm]. Deoxyguanosine diffusion extracellular to periplasm, no gene assigned.
- Deoxyguanosine [periplasm] + H+ [periplasm] => Deoxyguanosine [cytosol] + H+ [cytosol]. deoxyguanosine transport in via proton symport, periplasmatic, no gene assigned.
- Deoxyinosine [extracellular space] <=> Deoxyinosine [periplasm]. Deoxyinosine diffusion extracellular to periplasm, no gene assigned.
- Deoxyinosine [periplasm] + H+ [periplasm] => Deoxyinosine [cytosol] + H+ [cytosol]. deoxyinosine transport in via proton symport, periplasmatic, no gene assigned.
- Dopamine [cytosol] + H+ [cytosol] => Dopamine [periplasm] + H+ [periplasm]. Dopamine transport out via proton symport, periplasmatic, no gene assigned.
- Dopamine [extracellular space] <=> Dopamine [periplasm]. Dopamine diffusion extracellular to periplasm, no gene assigned.
- 2-deoxy-D-ribose [extracellular space] <=> 2-deoxy-D-ribose [periplasm]. 2-deoxy-D-ribose diffusion extracellular to periplasm, no gene assigned.
- ATP [cytosol] + 2-deoxy-D-ribose [periplasm] + H2O [cytosol] => ADP [cytosol] + 2-deoxy-D-ribose [cytosol] + H+ [cytosol] + phosphate [cytosol]. Deoxyribose transport via ABC system, periplasmatic, no gene assigned.
- Deoxyuridine [extracellular space] <=> Deoxyuridine [periplasm]. Deoxyuridine diffusion extracellular to periplasm, no gene assigned.
- Deoxyuridine [periplasm] + H+ [periplasm] => Deoxyuridine [cytosol] + H+ [cytosol]. deoxyuridine transport in via proton symport, periplasmatic, no gene assigned.
- Ethanolamine [extracellular space] <=> Ethanolamine [periplasm]. etha[c] diffusion extracellular to periplasm, no gene assigned.
- Ethanolamine [periplasm] + H+ [periplasm] => Ethanolamine [cytosol] + H+ [cytosol]. Ethanolamine transport in via proton symport, periplasmatic, no gene assigned.
- Ethanol [extracellular space] <=> Ethanol [periplasm]. ethanol diffusion extracellular to periplasm, no gene assigned.
- Ethanol [periplasm] + H+ [periplasm] <=> Ethanol [cytosol] + H+ [cytosol]. ethanol reversible transport via proton symport, periplasmatic, no gene assigned.
- Fe2+ [extracellular space] <=> Fe2+ [periplasm]. Fe2+ diffusion extracellular to periplasm, no gene assigned.
- ATP [cytosol] + Fe2+ [periplasm] + H2O [cytosol] => ADP [cytosol] + Fe2+ [cytosol] + H+ [cytosol] + phosphate [cytosol]. iron (II) transport via ABC system, periplasmatic, no gene assigned.
- Fe3+ [extracellular space] <=> Fe3+ [periplasm]. Fe3+ diffusion extracellular to periplasm, no gene assigned.
- ATP [cytosol] + Fe3+ [periplasm] + H2O [cytosol] => ADP [cytosol] + Fe3+ [cytosol] + H+ [cytosol] + phosphate [cytosol]. iron (III) transport via ABC system, periplasmatic (EC 3.6.3.30), no gene assigned.
- Folate [extracellular space] <=> Folate [periplasm]. Folate diffusion extracellular to periplasm, no gene assigned.
- ATP [cytosol] + Folate [periplasm] + H2O [cytosol] => ADP [cytosol] + Folate [cytosol] + H+ [cytosol] + phosphate [cytosol]. Folate transport via ECF transporter, periplasmatic, no gene assigned.
- Formate [extracellular space] <=> Formate [periplasm]. Formate diffusion extracellular to periplasm, no gene assigned.
- Formate [periplasm] <=> Formate [cytosol]. formate transport via diffusion, periplasmatic, no gene assigned.
- D-Fructose [extracellular space] <=> D-Fructose [periplasm]. D-Fructose diffusion extracellular to periplasm, no gene assigned.
- D-Fructose [periplasm] + Phosphoenolpyruvate [cytosol] => D-Fructose 1-phosphate [cytosol] + Pyruvate [cytosol]. D-fructose transport via PEP:Pyr PTS, periplasmatic, no gene assigned.
- Fumarate [extracellular space] <=> Fumarate [periplasm]. Fumarate diffusion extracellular to periplasm, no gene assigned.
- Fumarate [periplasm] + H+ [periplasm] => Fumarate [cytosol] + H+ [cytosol]. fumarate irreversible transport via symport, periplasmatic, no gene assigned.
- galactitol [extracellular space] <=> galactitol [periplasm]. galactitol diffusion extracellular to periplasm, no gene assigned.
- galactitol [periplasm] + Phosphoenolpyruvate [cytosol] => Galactitol 1-phosphate [cytosol] + Pyruvate [cytosol]. Galactitol transport via PEP:Pyr PTS, periplasmatic, no gene assigned.
- D-Galacturonate [cytosol] + H+ [cytosol] <=> D-Galacturonate [periplasm] + H+ [periplasm]. galacturonate transport in via proton symport, periplasmatic, no gene assigned.
- D-Galacturonate [extracellular space] <=> D-Galacturonate [periplasm]. D-Galacturonate diffusion extracellular to periplasm, no gene assigned.
- D-Galactose [extracellular space] <=> D-Galactose [periplasm]. D-Galactose diffusion extracellular to periplasm, no gene assigned.
- ATP [cytosol] + D-Galactose [periplasm] + H2O [cytosol] => ADP [cytosol] + D-Galactose [cytosol] + H+ [cytosol] + phosphate [cytosol]. D-galactose transport via ABC system, periplasmatic (EC 3.6.3.17), no gene assigned.
- D-Glucosamine [extracellular space] <=> D-Glucosamine [periplasm]. D-Glucosamine diffusion extracellular to periplasm, no gene assigned.
- D-Glucosamine [periplasm] + Phosphoenolpyruvate [cytosol] => D-Glucosamine 6-phosphate [cytosol] + Pyruvate [cytosol]. D-glucosamine transport via PEP:Pyr PTS, periplasmatic, no gene assigned.
- D-gluconate [extracellular space] <=> D-gluconate [periplasm]. D-gluconate diffusion extracellular to periplasm, no gene assigned.
- D-gluconate [periplasm] + H+ [periplasm] <=> D-gluconate [cytosol] + H+ [cytosol]. D-gluconate transport via proton symport, reversible, periplasmatic, no gene assigned.
- D-glucuronate [extracellular space] <=> D-glucuronate [periplasm]. D-glucuronate diffusion extracellular to periplasm, no gene assigned.
- D-glucuronate [periplasm] + H+ [periplasm] <=> D-glucuronate [cytosol] + H+ [cytosol]. glucuronate transport in via proton symport, periplasmatic, no gene assigned.
- D-glucose [extracellular space] <=> D-glucose [periplasm]. D-glucose diffusion extracellular to periplasm, no gene assigned.
- ATP [cytosol] + D-glucose [periplasm] + H2O [cytosol] => ADP [cytosol] + D-glucose [cytosol] + H+ [cytosol] + phosphate [cytosol]. D-glucose transport via ABC system, periplasmatic (EC 3.6.3.17), no gene assigned.
- D-glucose [periplasm] + Phosphoenolpyruvate [cytosol] => D-Glucose 6-phosphate [cytosol] + Pyruvate [cytosol]. D-glucose transport via PEP:Pyr PTS, periplasmatic, no gene assigned.
- L-glutamate [extracellular space] <=> L-glutamate [periplasm]. L-glutamate diffusion extracellular to periplasm, no gene assigned.
- ATP [cytosol] + L-glutamate [periplasm] + H2O [cytosol] => ADP [cytosol] + L-glutamate [cytosol] + H+ [cytosol] + phosphate [cytosol]. L-glutamate transport via ABC system, periplasmatic (EC 3.6.3.21), no gene assigned.
- L-glutamate [periplasm] + H+ [periplasm] <=> L-glutamate [cytosol] + H+ [cytosol]. L-glutamate transport via proton symport, reversible, periplasmatic, no gene assigned.
- L-glutamate [periplasm] + Sodium [periplasm] => L-glutamate [cytosol] + Sodium [cytosol]. Major Facilitator (Mfs) Tcdb:2.A.18.6.3, periplasmatic, no gene assigned.
- Glycyl-L-asparagine [extracellular space] <=> Glycyl-L-asparagine [periplasm]. Glycyl-L-asparagine diffusion extracellular to periplasm, no gene assigned.
- ATP [cytosol] + Glycyl-L-asparagine [periplasm] + H2O [cytosol] => ADP [cytosol] + Glycyl-L-asparagine [cytosol] + H+ [cytosol] + phosphate [cytosol]. Glycyl-L-asparagine transport via ABC system, periplasmatic, no gene assigned.
- Glycyl-L-aspartate [extracellular space] <=> Glycyl-L-aspartate [periplasm]. Glycyl-L-aspartate diffusion extracellular to periplasm, no gene assigned.
- ATP [cytosol] + Glycyl-L-aspartate [periplasm] + H2O [cytosol] => ADP [cytosol] + Glycyl-L-aspartate [cytosol] + H+ [cytosol] + phosphate [cytosol]. Glycyl-L-aspartate transport via ABC system, periplasmatic, no gene assigned.
- glycine betaine [extracellular space] <=> glycine betaine [periplasm]. glycine betaine diffusion extracellular to periplasm, no gene assigned.
- ATP [cytosol] + glycine betaine [periplasm] + H2O [cytosol] => ADP [cytosol] + glycine betaine [cytosol] + H+ [cytosol] + phosphate [cytosol]. Glycine betaine transport via ABC system, periplasmatic, no gene assigned.
- Glycerol 3-phosphate [extracellular space] <=> Glycerol 3-phosphate [periplasm]. Glycerol 3-phosphate diffusion extracellular to periplasm, no gene assigned.
- ATP [cytosol] + Glycerol 3-phosphate [periplasm] + H2O [cytosol] => ADP [cytosol] + Glycerol 3-phosphate [cytosol] + H+ [cytosol] + phosphate [cytosol]. sn-Glycerol 3-phosphate transport via ABC system, periplasmatic (EC 3.6.3.20), no gene assigned.
- Glycerol 3-phosphate [periplasm] + H+ [periplasm] <=> Glycerol 3-phosphate [cytosol] + H+ [cytosol]. glycerol-3-phosphate transport in via proton symport, periplasmatic, no gene assigned.
- Gly-Cys [extracellular space] <=> Gly-Cys [periplasm]. Gly-Cys diffusion extracellular to periplasm, no gene assigned.
- ATP [cytosol] + Gly-Cys [periplasm] + H2O [cytosol] => ADP [cytosol] + Gly-Cys [cytosol] + H+ [cytosol] + phosphate [cytosol]. Gly-Cys ABC transporter, periplasmatic, no gene assigned.
- Glycerol [extracellular space] <=> Glycerol [periplasm]. Glycerol diffusion extracellular to periplasm, no gene assigned.
- Glycerol [cytosol] <=> Glycerol [periplasm]. Glycerol Transport via Channel, periplasmatic, no gene assigned.
- Glycyl-L-glutamine [extracellular space] <=> Glycyl-L-glutamine [periplasm]. Glycyl-L-glutamine diffusion extracellular to periplasm, no gene assigned.
- ATP [cytosol] + Glycyl-L-glutamine [periplasm] + H2O [cytosol] => ADP [cytosol] + Glycyl-L-glutamine [cytosol] + H+ [cytosol] + phosphate [cytosol]. Glycyl-L-glutamine transport via ABC system, periplasmatic, no gene assigned.
- Glycyl-L-glutamate [extracellular space] <=> Glycyl-L-glutamate [periplasm]. Glycyl-L-glutamate diffusion extracellular to periplasm, no gene assigned.
- ATP [cytosol] + Glycyl-L-glutamate [periplasm] + H2O [cytosol] => ADP [cytosol] + Glycyl-L-glutamate [cytosol] + H+ [cytosol] + phosphate [cytosol]. Glycyl-L-glutamate transport via ABC system, periplasmatic, no gene assigned.
- Glycylleucine [extracellular space] <=> Glycylleucine [periplasm]. Glycylleucine diffusion extracellular to periplasm, no gene assigned.